A KEGG organism pathway
Organism: Candidatus Liberibacter solanacearum (Prokaryotes > Bacteria > Alphaproteobacteria > Liberibacter)
The steps and any description are KEGG's general ones. This genome's genes are matched to them by orthology.

Interactions and regulation (reference wiring, genes placed by orthology):
* Key: -> activation, -| inhibition, => induced expression, =| repressed expression, --- binding, -+- dissociation, ..> indirect effect, -/- lost interaction, ... state change.
* CKC_00525 [fliN] -| CKC_04715 [cheY] (dephosphorylation)
* CKC_04715 [cheY] ..> the complex of CKC_00525 [fliN] + CKC_00520 [fliM] + fliG
* the complex of CKC_00525 [fliN] + CKC_00520 [fliM] + fliG ..> the complex of CKC_00515 [motA] + CKC_02660 [motB]

Genes:
* CKC_04715: probable two-component response regulator protein [K03413]
* fliG (CKC_00530): flagellar motor switch protein G [K02410]
* CKC_00520: flagellar motor switch protein fliM [K02416]
* CKC_00525: putative flagellar motor switch protein [K02417]
* CKC_00515: flagellar motor protein MotA [K02556]
* CKC_02660: flagellar motor protein MotB [K02557]

The pathway described above: Bacterial chemotaxis - Candidatus Liberibacter solanacearum
KEGG pathway lso02030
Class: Cellular Processes > Cell motility

Chemotaxis is the process by which cells sense chemical gradients in their environment and then move towards more favorable conditions. In chemotaxis, events at the receptors control autophosphorylation of the CheA histidine kinase, and the phosphohistidine is the substrate for the response regulator CheY, which catalyzes the transfer of the phosphoryl group to a conserved aspartate. The resulting CheY-P can interact with the switch mechanism in the motor. This interaction causes a change in behavior, such as in direction or speed of rotation of flagella.
